Menaquinone biosynthesis in Paenibacillus amylolyticus

Class: Quinol/quinone metabolism. Proteins placed by automatic annotation (unreviewed entries).

Sub-pathway: menaquinol from 1,4-dihydroxy-2-naphthoate
Step 2 of 2: demethylmenaquinone methyltransferase (EC 2.1.1.163). Genes: menG (EC604_20840, A0A5M9WXY5)
  a 2-demethylmenaquinol + S-adenosyl-L-methionine = a menaquinol + S-adenosyl-L-homocysteine + H(+) [RHEA:42640]

Not placed at a step:
Member: futalosine hydrolase (EC 3.2.2.26). Genes: mqnB (EC604_04960, A0A5M9WNN7)
  futalosine + H2O = dehypoxanthine futalosine + hypoxanthine [RHEA:25904]
Member: aminodeoxyfutalosine synthase (EC 2.5.1.120). Genes: mqnE (EC604_13645, A0A5M9WTM3)
  3-[(1-carboxyvinyl)-oxy]benzoate + S-adenosyl-L-methionine + H2O = 6-amino-6-deoxyfutalosine + hydrogencarbonate + L-methionine + H(+) [RHEA:33075]
Member: cyclic dehypoxanthinyl futalosine synthase (EC 1.21.98.1). Genes: mqnC (EC604_15510, A0A5M9WUP6)
  dehypoxanthine futalosine + S-adenosyl-L-methionine = cyclic dehypoxanthinylfutalosinate + 5'-deoxyadenosine + L-methionine + H(+) [RHEA:33083]
Member: 5,8-dihydroxy-2-naphthoate synthase (EC 4.1.99.29). Genes: mqnD (EC604_04955, A0A5M9WNM0)
  cyclic dehypoxanthinylfutalosinate = 1,4-dihydroxy-6-naphthoate + dihydroxyacetone [RHEA:33087]
